MapMan bin: Protein modification > targeting peptide maturation > endomembrane system > signal peptidase (SPP)
Species: Oropetium thomaeum
Database: MapMan bin assignment (PLAZA 5.0)
Identifier: 18.11.1.4
Parent bin: Protein modification > targeting peptide maturation > endomembrane system

Genes assigned to this bin (5):
Ot_Chr1_g04699, Ot_Chr3_g09063, Ot_Chr4_g00150, Ot_Chr9_g14472, Ot_Un1_gn40753
